One subsystem of Gemmobacter-aquarius (paromita98/RECONSTRUCTION-OF-GENOME-SCALE-METABOLIC-MODEL), a genome-scale metabolic model of Paragemmobacter aquarius: 6 reactions.

1. 4-Coumarate:CoA ligase (AMP-forming), EC 6.2.1.12
   ATP + CoA + 4-Coumarate => PPi + H+ + AMP + 4-Coumaroyl-CoA  (cytosol)

2. Caffeate:CoA ligase (AMP-forming), EC 6.2.1.12
   ATP + CoA + Caffeate => PPi + H+ + AMP + Caffeoyl-CoA  (cytosol)

3. Ferulate:CoA ligase (AMP-forming), EC 6.2.1.34
   ATP + CoA + Ferulate => PPi + H+ + AMP + Feruloyl-CoA  (cytosol)

4. Sinapate:CoA ligase (AMP-forming), EC 6.2.1.12
   ATP + CoA + Sinapate => PPi + H+ + AMP + Sinapoyl-CoA  (cytosol)

5. trans-Cinnamate:CoA ligase (AMP-forming), EC 6.2.1.12
   ATP + CoA + (E)-Cinnamate => PPi + H+ + AMP + Cinnamoyl-CoA  (cytosol)

6. 4-coumarate:CoA ligase (AMP-forming), EC 6.2.1.12
   ATP + CoA + 5-Hydroxyferulate => PPi + AMP + 5-Hydroxyferuloyl-CoA  (cytosol)

Subsystem: curcuminoid biosynthesis